Streptomyces sp. SCSIO 03032
============================

Carbohydrate-active enzymes of this genome, by CAZy family (locus or protein name [GenBank protein]).
Taxonomy ID: 1109743
Lineage: cellular organisms; Bacteria; Bacillati; Actinomycetota; Actinomycetes; Kitasatosporales; Streptomycetaceae; Streptomyces; unclassified Streptomyces
Glycoside Hydrolases (GH) in 105 proteins; GlycosylTransferases (GT) in 53 proteins; Polysaccharide Lyases (PL) in 17 proteins; Carbohydrate Esterases (CE) in 10 proteins; Auxiliary Activitys (AA) in 8 proteins; Carbohydrate-Binding Modules (CBM) in 41 proteins

GH1 (3): CAG99_07000 [ARQ68637.1]; CAG99_01420 [ARQ67664.1]; CAG99_16430 [ARQ70218.1]
GH2 (3): CAG99_01290 [ARQ67643.1]; CAG99_00185 [ARQ67469.1]; CAG99_02910 [ARQ67926.1]
GH3 (2): CAG99_06840 [ARQ68610.1]; CAG99_20500 [ARQ70904.1]
GH3+CBM6 (1): CAG99_04570 [ARQ68213.1]
GH4 (1): CAG99_20300 [ARQ70871.1]
GH5 (2): CAG99_24650 [ARQ71592.1]; CAG99_16915 [ARQ70300.1]
GH5+CBM2 (1): CAG99_02395 [ARQ67834.1]
GH5+CBM46 (1): CAG99_11965 [ARQ69488.1]
GH6 (4): CAG99_06960 [ARQ68630.1]; CAG99_05630 [ARQ68398.1]; CAG99_05115 [ARQ68307.1]; CAG99_03365 [ARQ68000.1]
GH10+CBM2 (2): CAG99_20525 [ARQ70908.1]; CAG99_02370 [ARQ67830.1]
GH11 (1): CAG99_14375 [ARQ69893.1]
GH12 (2): CAG99_17250 [ARQ70357.1]; CAG99_04545 [ARQ68208.1]
GH13 (10): CAG99_05475 [ARQ68368.1]; CAG99_18675 [ARQ70600.1]; CAG99_18670 [ARQ70599.1]; CAG99_22110 [ARQ71154.1]; CAG99_02875 [ARQ67920.1]; CAG99_24090 [ARQ72606.1]; CAG99_05470 [ARQ68367.1]; CAG99_18640 [ARQ70594.1]; CAG99_03485 [ARQ68018.1]; CAG99_21960 [ARQ71129.1]
GH13+CBM20 (1): ORF [AIA26431.1]
GH15 (2): CAG99_18460 (fragment) [ARQ72462.1]; CAG99_23875 [ARQ71461.1]
GH18 (1): CAG99_08335 [ARQ68868.1]
GH19 (1): CAG99_11985 [ARQ72304.1]
GH20 (1): CAG99_08815 [ARQ68951.1]
GH23 (2): CAG99_11130 [ARQ69350.1]; CAG99_10105 [ARQ69168.1]
GH25 (1): CAG99_19995 [ARQ70817.1]
GH26 (1): CAG99_00110 [ARQ67455.1]
GH31 (3): CAG99_02060 [ARQ67776.1]; CAG99_04540 [ARQ68207.1]; CAG99_01425 [ARQ67665.1]
GH33 (3): CAG99_09570 [ARQ69077.1]; CAG99_09585 [ARQ69080.1]; CAG99_18855 [ARQ70627.1]
GH35 (1): CAG99_03035 [ARQ67949.1]
GH36 (3): CAG99_01295 [ARQ67644.1]; CAG99_01300 [ARQ67645.1]; CAG99_15475 [ARQ70061.1]
GH38 (1): CAG99_04165 [ARQ68139.1]
GH39+CBM35+CBM35+CBM35 (1): CAG99_02695 [ARQ67888.1]
GH42 (5): CAG99_23560 [ARQ72599.1]; CAG99_27110 (fragment) [ARQ72012.1]; CAG99_17840 [ARQ70456.1]; CAG99_04550 [ARQ68209.1]; β-galactosidase (fragment) [ARP51732.1]
GH43 (3): CAG99_25920 (fragment) [ARQ71812.1]; CAG99_00995 [ARQ67595.1]; CAG99_01750 [ARQ67722.1]
GH43+CBM13 (1): CAG99_05355 [ARQ72169.1]
GH43+CBM91 (2): CAG99_09740 [ARQ69105.1]; CAG99_23450 [ARQ71391.1]
GH48 (1): CAG99_06955 [ARQ68629.1]
GH51 (3): CAG99_20955 [ARQ70977.1]; CAG99_19590 [ARQ70749.1]; CAG99_12280 [ARQ69541.1]
GH63 (1): CAG99_20425 [ARQ72517.1]
GH64 (2): CAG99_27115 [ARQ72013.1]; sugar hydrolase [ARP51734.1]
GH65 (1): CAG99_20575 [ARQ70916.1]
GH74+CBM2 (1): CAG99_25100 [ARQ72631.1]
GH77 (1): CAG99_18945 [ARQ70638.1]
GH92 (1): CAG99_26995 [ARQ71994.1]
GH95 (1): CAG99_00210 [ARQ67472.1]
GH114 (1): CAG99_15830 [ARQ72400.1]
GH115 (1): CAG99_02485 [ARQ67850.1]
GH127 (1): CAG99_25865 [ARQ71802.1]
GH154 (3): CAG99_07060 [ARQ68646.1]; CAG99_16125 [ARQ70171.1]; CAG99_02315 [ARQ67820.1]
GH176 (1): CAG99_20420 [ARQ72516.1]
GH178 (1): CAG99_21285 [ARQ71031.1]
GH184 (1): CAG99_07720 [ARQ68758.1]
GHnc (4): CAG99_22550 [ARQ71233.1]; CAG99_00080 [ARQ67451.1]; CAG99_08250 [ARQ68854.1]; CAG99_00105 [ARQ67454.1]
GHnc+CBM50 (3): CAG99_16970 [ARQ70309.1]; CAG99_01515 [ARQ67682.1]; CAG99_16965 [ARQ70308.1]
GT1 (5): CAG99_18385 [ARQ70547.1]; CAG99_12170 [ARQ69520.1]; CAG99_12165 [ARQ69519.1]; CAG99_18345 [ARQ70541.1]; CAG99_19535 [ARQ70738.1]
GT2 (14): CAG99_26870 [ARQ71971.1]; CAG99_25770 [ARQ71785.1]; CAG99_17335 (fragment) [ARQ72439.1]; CAG99_14315 [ARQ69883.1]; CAG99_22970 [ARQ71310.1]; CAG99_02690 [ARQ67887.1]; CAG99_19655 [ARQ70761.1]; CAG99_21690 [ARQ71087.1]; CAG99_26885 [ARQ71974.1]; CAG99_21825 [ARQ71107.1]; CAG99_18515 [ARQ70572.1]; CAG99_02220 [ARQ67803.1]; CAG99_05640 [ARQ68400.1]; CAG99_02215 [ARQ67802.1]
GT4 (13): CAG99_22450 [ARQ71216.1]; CAG99_21745 [ARQ71094.1]; CAG99_15360 [ARQ72387.1]; CAG99_25370 [ARQ71715.1]; CAG99_21275 [ARQ72543.1]; CAG99_24505 [ARQ71567.1]; CAG99_02185 [ARQ67797.1]; CAG99_26010 [ARQ72653.1]; CAG99_07580 [ARQ68733.1]; CAG99_23865 [ARQ71459.1]; CAG99_06545 [ARQ72190.1]; CAG99_13310 [ARQ69713.1]; CAG99_21785 [ARQ71100.1]
GT9 (2): CAG99_02200 (fragment) [ARQ72110.1]; CAG99_02175 [ARQ67795.1]
GT20 (1): CAG99_15565 [ARQ70075.1]
GT28 (2): CAG99_10300 [ARQ69202.1]; CAG99_22685 [ARQ71257.1]
GT35 (1): CAG99_05440 [ARQ68361.1]
GT39 (1): CAG99_16575 [ARQ70241.1]
GT51 (3): CAG99_17905 [ARQ70468.1]; CAG99_14550 [ARQ69915.1]; CAG99_13655 [ARQ69773.1]
GT81 (1): CAG99_15570 [ARQ70076.1]
GT87+GT87 (1): CAG99_11360 [ARQ72289.1]
GT119 (5): CAG99_22680 [ARQ72577.1]; CAG99_19205 [ARQ70683.1]; CAG99_17800 [ARQ70449.1]; CAG99_13360 [ARQ69719.1]; CAG99_16330 [ARQ70202.1]
GT121 (1): CAG99_13325 [ARQ72335.1]
GTnc (3): CAG99_01580 (fragment) [ARQ72098.1]; CAG99_17370 [ARQ70376.1]; CAG99_02180 [ARQ67796.1]
PL1 (5): CAG99_05375 (fragment) [ARQ68352.1]; CAG99_23460 [ARQ71393.1]; CAG99_00800 [ARQ67558.1]; CAG99_17225 [ARQ70353.1]; CAG99_14205 [ARQ69864.1]
PL8 (3): CAG99_27135 [ARQ72015.1]; CAG99_02580 [ARQ67866.1]; silent information regulator protein Sir2 [ARP51738.1]
PL11 (2): CAG99_19915 [ARQ70804.1]; CAG99_12825 [ARQ69635.1]
PL26 (1): CAG99_07025 [ARQ72201.1]
PL31 (1): CAG99_25110 [ARQ71673.1]
PL42 (1): CAG99_02725 [ARQ67894.1]
CE1+CBM2 (1): CAG99_19960 [ARQ70810.1]
CE3 (1): CAG99_18335 [ARQ70539.1]
CE4 (2): CAG99_22185 [ARQ72567.1]; CAG99_26890 [ARQ72675.1]
CE7 (1): CAG99_00325 [ARQ67491.1]
CE9 (1): CAG99_15540 [ARQ70073.1]
CE14 (2): CAG99_08400 [ARQ68880.1]; CAG99_07755 [ARQ68765.1]
CE15+CBM2 (1): CAG99_07975 [ARQ68805.1]
CEnc (1): CAG99_06185 [ARQ68497.1]
AA10 (7): CAG99_00455 [ARQ67513.1]; CAG99_21460 [ARQ72549.1]; CAG99_14445 [ARQ72362.1]; CAG99_03505 [ARQ68022.1]; CAG99_00120 [ARQ67457.1]; CAG99_05110 [ARQ68306.1]; CAG99_12750 [ARQ72317.1]
AA10+CBM2 (1): CAG99_03500 [ARQ68021.1]
CBM2 (1): CAG99_00090 [ARQ67452.1]
CBM2+GH18 (1): CAG99_05795 [ARQ68426.1]
CBM2+GH48 (1): CAG99_06940 [ARQ68626.1]
CBM2+GH6 (1): CAG99_06935 [ARQ68625.1]
CBM2+PL11 (1): CAG99_19550 [ARQ70741.1]
CBM4+GH9+CBM2 (1): CAG99_09000 [ARQ72243.1]
CBM6 (1): CAG99_06525 [ARQ68556.1]
CBM13 (4): CAG99_06400 [ARQ68534.1]; CAG99_00790 [ARQ67556.1]; CAG99_26735 [ARQ71947.1]; CAG99_26715 [ARQ71944.1]
CBM13+GH43 (1): CAG99_07820 [ARQ68777.1]
CBM13+PL11 (2): CAG99_26710 [ARQ71943.1]; CAG99_26730 [ARQ71946.1]
CBM32+GH53 (1): CAG99_26740 [ARQ71948.1]
CBM32+PL7+GHnc (1): CAG99_16800 [ARQ72427.1]
CBM35 (1): CAG99_15520 [ARQ70069.1]
CBM48+GH13 (4): CAG99_00830 [ARQ67564.1]; CAG99_05485 [ARQ68370.1]; CAG99_05395 [ARQ68356.1]; CAG99_03520 [ARQ68025.1]
CBM50 (1): CAG99_17185 [ARQ70345.1]
CBM96 (1): CAG99_21835 [ARQ71109.1]